# Vitamin B6 metabolism - Shewanella psychrophila
KEGG pathway spsw00750
Organism: Shewanella psychrophila (Prokaryotes > Bacteria > other Gammaproteobacteria > Shewanella)
Genes are placed on KEGG's reference pathway by orthology. The organism may not use every step.
Class: Metabolism > Metabolism of cofactors and vitamins

Pyridoxal phosphate biosynthesis, erythrose-4P => pyridoxal-P (module M00124, complete in this genome):
1. D-Erythrose 4-phosphate <=> 4-Phospho-D-erythronate. D-Erythrose 4-phosphate + NAD+ + H2O <=> 4-Phospho-D-erythronate + NADH + H+ (R01825, EC 1.2.1.72). Catalysed by D-erythrose 4-phosphate dehydrogenase: Sps_02640.
2. 4-Phospho-D-erythronate <=> 2-Oxo-3-hydroxy-4-phosphobutanoate. 4-Phospho-D-erythronate + NAD+ <=> 2-Oxo-3-hydroxy-4-phosphobutanoate + NADH + H+ (R04210, EC 1.1.1.290). Catalysed by erythronate-4-phosphate dehydrogenase: Sps_01759.
3. 2-Oxo-3-hydroxy-4-phosphobutanoate <=> O-Phospho-4-hydroxy-L-threonine. O-Phospho-4-hydroxy-L-threonine + 2-Oxoglutarate <=> 2-Oxo-3-hydroxy-4-phosphobutanoate + L-Glutamate (R05085, EC 2.6.1.52). Catalysed by phosphoserine aminotransferase: Sps_00813.
4. O-Phospho-4-hydroxy-L-threonine => 2-Amino-3-oxo-4-phosphonooxybutyrate. O-Phospho-4-hydroxy-L-threonine + NAD+ <=> 2-Amino-3-oxo-4-phosphonooxybutyrate + NADH + H+ (R05681, EC 1.1.1.262). Catalysed by 4-hydroxythreonine-4-phosphate dehydrogenase: Sps_04643.
5. 2-Amino-3-oxo-4-phosphonooxybutyrate => 3-Amino-2-oxopropyl phosphate. 2-Amino-3-oxo-4-phosphonooxybutyrate <=> 3-Amino-2-oxopropyl phosphate + CO2 (R07406, EC 1.1.1.262). Catalysed by 4-hydroxythreonine-4-phosphate dehydrogenase: Sps_04643.
6. 3-Amino-2-oxopropyl phosphate => Pyridoxine phosphate. 3-Amino-2-oxopropyl phosphate + 1-Deoxy-D-xylulose 5-phosphate <=> Pyridoxine phosphate + Orthophosphate + 2 H2O (R05838, EC 2.6.99.2). Catalysed by pyridoxine 5-phosphate synthase: Sps_02432.
7. Pyridoxine phosphate => Pyridoxal phosphate. Pyridoxine phosphate + Oxygen <=> Hydrogen peroxide + Pyridoxal phosphate (R00278, EC 1.4.3.5). Catalysed by pyridoxamine 5'-phosphate oxidase: Sps_01342.

Further reactions:
- O-Phospho-4-hydroxy-L-threonine => 4-Hydroxy-L-threonine. O-Phospho-4-hydroxy-L-threonine + H2O <=> 4-Hydroxy-L-threonine + Orthophosphate (R05086, EC 4.2.3.1). Catalysed by threonine synthase: Sps_02405.
- Pyridoxine <=> Pyridoxal. Pyridoxine + Oxygen <=> Pyridoxal + Hydrogen peroxide (R01711, EC 1.4.3.5). Catalysed by pyridoxamine 5'-phosphate oxidase: Sps_01342.
- Pyridoxamine phosphate => Pyridoxal phosphate. Pyridoxamine phosphate + H2O + Oxygen <=> Pyridoxal phosphate + Ammonia + Hydrogen peroxide (R00277, EC 1.4.3.5). Catalysed by pyridoxamine 5'-phosphate oxidase: Sps_01342.
- Pyridoxamine <=> Pyridoxal. Pyridoxamine + H2O + Oxygen <=> Pyridoxal + Ammonia + Hydrogen peroxide (R01710, EC 1.4.3.5). Catalysed by pyridoxamine 5'-phosphate oxidase: Sps_01342.

Modules complete in this genome:
- Pyridoxal phosphate biosynthesis, erythrose-4P => pyridoxal-P (M00124)
